Carbohydrate-active enzymes of one genome, by CAZy family (locus or protein name [GenBank protein]).
Glycoside Hydrolases (GH) in 19 proteins; GlycosylTransferases (GT) in 30 proteins; Carbohydrate Esterases (CE) in 5 proteins; Carbohydrate-Binding Modules (CBM) in 3 proteins

GH1 (2): CTEST_10680 (AbgA) [AKK09555.1]; CTEST_11730 (BglA) [AKK09753.1]
GH3 (1): CTEST_12260 [AKK09858.1]
GH13 (5): CTEST_05420 (GlgE) [AKK08530.1]; CTEST_04380 [AKK08323.1]; CTEST_01880 (TreA) [AKK07831.1]; CTEST_08770 (TreY) [AKK09184.1]; CTEST_09650 (TreS) [AKK09355.1]
GH32 (2): CTEST_04900 [AKK08427.1]; CTEST_11550 [AKK09717.1]
GH33 (1): CTEST_12930 (NanI) [AKK09989.1]
GH76 (1): CTEST_11970 [AKK09801.1]
GH77 (1): CTEST_09595 (MalQ) [AKK09344.1]
GHnc (3): CTEST_04240 (LpqU) [AKK08296.1]; CTEST_03495 [AKK08149.1]; CTEST_03585 [AKK08167.1]
GT2 (9): CTEST_01385 [AKK07737.1]; CTEST_03085 (WbbL) [AKK08072.1]; CTEST_12405 (Glft2) [AKK09887.1]; CTEST_02090 [AKK07873.1]; CTEST_01390 [AKK07738.1]; CTEST_02100 (ExoM) [AKK07875.1]; CTEST_00765 (Glft1) [AKK07623.1]; CTEST_03045 [AKK08064.1]; CTEST_06540 (Ppm1) [AKK08746.1]
GT4 (6): CTEST_12295 [AKK09865.1]; CTEST_01805 (MgtA) [AKK07820.1]; CTEST_04905 (GlgA) [AKK08428.1]; CTEST_07480 (PimA) [AKK08933.1]; CTEST_09050 (PimB) [AKK09239.1]; CTEST_01540 (MshA) [AKK07768.1]
GT20 (1): CTEST_11415 (OtsA) [AKK09690.1]
GT26 (1): CTEST_02125 (fragment) [AKK07880.1]
GT28 (1): CTEST_08925 (MurG) [AKK09215.1]
GT35 (1): CTEST_08645 (GlgP) [AKK09159.1]
GT39 (1): CTEST_03855 [AKK08220.1]
GT51 (2): CTEST_01180 [AKK07698.1]; CTEST_12765 (Pona1) [AKK09956.1]
GT53 (1): CTEST_00715 [AKK07613.1]
GT81 (1): CTEST_04880 [AKK08423.1]
GT85 (1): CTEST_00720 (AftA) [AKK07614.1]
GT87 (2): CTEST_09025 [AKK09234.1]; CTEST_05605 [AKK08567.1]
GT89 (1): CTEST_12390 [AKK09884.1]
GT119 (2): CTEST_08930 [AKK09216.1]; CTEST_00200 (RodA) [AKK07511.1]
CE1 (2): CTEST_12385 [AKK09883.1]; CTEST_12380 (Csp1) [AKK09882.1]
CE9 (1): CTEST_11455 (NagA) [AKK09698.1]
CE14 (2): CTEST_04330 [AKK08313.1]; CTEST_04805 (MshB) [AKK08408.1]
CBM48+GH13 (3): CTEST_05415 (GlgB) [AKK08529.1]; CTEST_08800 (TreZ) [AKK09190.1]; CTEST_08750 (GlgX) [AKK09180.1]

Together, these records describe Corynebacterium testudinoris DSM 44614.